# Coenzyme metabolism > iron-sulfur cluster assembly machineries > mitochondrial ISC system > assembly phase

Organism: Galdieria sulphuraria
Source: MapMan bin assignment (Mercator4 X4, Ensembl Plants 39)

Coenzyme metabolism > iron-sulfur cluster assembly machineries > mitochondrial ISC system > assembly phase > NFS1 cysteine desulfurase component (1):
Gasu_51770

Coenzyme metabolism > iron-sulfur cluster assembly machineries > mitochondrial ISC system > assembly phase > ISU1/2/3 scaffold component (1):
Gasu_34510

Coenzyme metabolism > iron-sulfur cluster assembly machineries > mitochondrial ISC system > assembly phase > ISD11 component (1):
Gasu_47540

Coenzyme metabolism > iron-sulfur cluster assembly machineries > mitochondrial ISC system > assembly phase > adrenodoxin component (1):
Gasu_44570

Coenzyme metabolism > iron-sulfur cluster assembly machineries > mitochondrial ISC system > assembly phase > adrenodoxin oxidoreductase component (1):
- Gasu_05350 (ferredoxin--NADP+ reductase)

Identifier: 7.11.2.1
Parent bin: Coenzyme metabolism > iron-sulfur cluster assembly machineries > mitochondrial ISC system
Child terms with annotated genes: Coenzyme metabolism > iron-sulfur cluster assembly machineries > mitochondrial ISC system > assembly phase > NFS1 cysteine desulfurase component (1); Coenzyme metabolism > iron-sulfur cluster assembly machineries > mitochondrial ISC system > assembly phase > ISU1/2/3 scaffold component (1); Coenzyme metabolism > iron-sulfur cluster assembly machineries > mitochondrial ISC system > assembly phase > ISD11 component (1); Coenzyme metabolism > iron-sulfur cluster assembly machineries > mitochondrial ISC system > assembly phase > adrenodoxin component (1); Coenzyme metabolism > iron-sulfur cluster assembly machineries > mitochondrial ISC system > assembly phase > adrenodoxin oxidoreductase component (1)
